Organism: Chlamydomonas reinhardtii
Source: MapMan bin assignment (PLAZA 5.0)

Genes assigned to this bin (3):
- CHLRE_12g483650v5 (uncharacterized protein)
- CHLRE_02g120250v5 (uncharacterized protein)
- CHLRE_16g688526v5 (uncharacterized protein)

MapMan bin: Protein modification > phosphorylation > CMGC protein kinase superfamily > protein kinase (STN)
Identifier: 18.4.3.8
Parent bin: Protein modification > phosphorylation > CMGC protein kinase superfamily
